16bestgem Undaria pinnatifida: L-tryptophan biosynthesis
Organism: Undaria pinnatifida
5 reactions and 8 genes.

1. Chorismate pyruvate-lyase (amino-accepting)
   chorismate + L-glutamine => H+ + anthranilate + L-glutamate + pyruvate  (cytosol)
   Genes: (UNPIN0005CG0080) or (UNPIN0611CG0100) or (UNPIN0509CG0080)

2. N-(5-Phospho-D-ribosyl)anthranilate:pyrophosphate
   diphosphate + N-(5-phosphoribosyl)-anthranilate <=> anthranilate + 5-phospho-α-D-ribose 1-diphosphate  (cytosol)
   Genes: UNPIN0017CG0060

3. N-(5-Phospho-beta-D-ribosyl)anthranilate ketol-isomerase
   N-(5-phosphoribosyl)-anthranilate => 1-(2-carboxyphenylamino)-1-deoxy-D-ribulose 5-phosphate  (cytosol)
   Genes: (UNPIN0005CG0080) or (UNPIN0654CG0060)

4. 1-(2-Carboxyphenylamino)-1-deoxy-D-ribulose-5-phosphate
   H+ + 1-(2-carboxyphenylamino)-1-deoxy-D-ribulose 5-phosphate => (1S,2R)-1-C-(indol-3-yl)glycerol 3-phosphate + CO2 + H2O  (cytosol)
   Genes: (UNPIN0654CG0060) or (UNPIN0021CG0550) or (UNPIN0005CG0080) or (UNPIN0180CG0410)

5. indole-3-glycerol-phosphate lyase
   (1S,2R)-1-C-(indol-3-yl)glycerol 3-phosphate <=> indole + D-glyceraldehyde 3-phosphate  (cytosol)
   Genes: (UNPIN0307CG0130) or (UNPIN0005CG0080)